Dimethylallyl diphosphate biosynthesis in Streptomyces corchorusii

Class: Isoprenoid biosynthesis. Proteins placed by automatic annotation (unreviewed entries).

Sub-pathway: dimethylallyl diphosphate from (2E)-4-hydroxy-3-methylbutenyl diphosphate
Step 1 of 1: 4-hydroxy-3-methylbut-2-enyl diphosphate reductase (EC 1.17.7.4). Genes: ispH (AQJ11_10410, A0A101QIP6)
  dimethylallyl diphosphate + 2 oxidized [2Fe-2S]-[ferredoxin] + H2O = (2E)-4-hydroxy-3-methylbut-2-enyl diphosphate + 2 reduced [2Fe-2S]-[ferredoxin] + 2 H(+) [RHEA:24825]
  isopentenyl diphosphate + 2 oxidized [2Fe-2S]-[ferredoxin] + H2O = (2E)-4-hydroxy-3-methylbut-2-enyl diphosphate + 2 reduced [2Fe-2S]-[ferredoxin] + 2 H(+) [RHEA:24488]

Sub-pathway: dimethylallyl diphosphate from isopentenyl diphosphate
Step 1 of 1: isopentenyl-diphosphate Delta-isomerase (EC 5.3.3.2). Genes: idi (AQJ11_06610, A0A124HPD1)
  isopentenyl diphosphate = dimethylallyl diphosphate [RHEA:23284]
